IMP biosynthesis via de novo pathway in Nitrosopumilus zosterae

Class: Purine metabolism. Proteins placed by automatic annotation (unreviewed entries).

Sub-pathway: 5-amino-1-(5-phospho-D-ribosyl)imidazole from N(2)-formyl-N(1)-(5-phospho-D-ribosyl)glycinamide
Step 1 of 2: phosphoribosylformylglycinamidine synthase (EC 6.3.5.3). Genes: purL (NZNM25_00510, A0A2S2KNP0), purS (NZNM25_00530, A0A2S2KNS5)
  N(2)-formyl-N(1)-(5-phospho-beta-D-ribosyl)glycinamide + L-glutamine + ATP + H2O = 2-formamido-N(1)-(5-O-phospho-beta-D-ribosyl)acetamidine + L-glutamate + ADP + phosphate + H(+) [RHEA:17129]
Step 1 of 2: phosphoribosylformylglycinamidine synthase (EC 6.3.5.3); glutaminase (EC 3.5.1.2). Genes: purQ (NZNM25_00520, A0A2S2KP13)
  N(2)-formyl-N(1)-(5-phospho-beta-D-ribosyl)glycinamide + L-glutamine + ATP + H2O = 2-formamido-N(1)-(5-O-phospho-beta-D-ribosyl)acetamidine + L-glutamate + ADP + phosphate + H(+) [RHEA:17129]
  L-glutamine + H2O = L-glutamate + NH4(+) [RHEA:15889]
Step 2 of 2: phosphoribosylformylglycinamidine cyclo-ligase (EC 6.3.3.1). Genes: purM (NZNM25_02980, A0A2S2KPL5)
  2-formamido-N(1)-(5-O-phospho-beta-D-ribosyl)acetamidine + ATP = 5-amino-1-(5-phospho-beta-D-ribosyl)imidazole + ADP + phosphate + H(+) [RHEA:23032]

Sub-pathway: 5-amino-1-(5-phospho-D-ribosyl)imidazole-4-carboxylate from 5-amino-1-(5-phospho-D-ribosyl)imidazole (N5-CAIR route)
Step 1 of 2: 5-(carboxyamino)imidazole ribonucleotide synthase (EC 6.3.4.18). Genes: purK (NZNM25_12000, A0A2S2KRY6)
  5-amino-1-(5-phospho-beta-D-ribosyl)imidazole + hydrogencarbonate + ATP = 5-carboxyamino-1-(5-phospho-D-ribosyl)imidazole + ADP + phosphate + 2 H(+) [RHEA:19317]
Step 2 of 2: 5-(carboxyamino)imidazole ribonucleotide mutase (EC 5.4.99.18). Genes: purE (NZNM25_12010, A0A2S2KRV7)
  5-carboxyamino-1-(5-phospho-D-ribosyl)imidazole + H(+) = 5-amino-1-(5-phospho-D-ribosyl)imidazole-4-carboxylate [RHEA:13193]

Sub-pathway: 5-amino-1-(5-phospho-D-ribosyl)imidazole-4-carboxamide from 5-amino-1-(5-phospho-D-ribosyl)imidazole-4-carboxylate
Step 1 of 2: phosphoribosylaminoimidazolesuccinocarboxamide synthase (EC 6.3.2.6). Genes: purC (NZNM25_00460, A0A2S2KP39)
  5-amino-1-(5-phospho-D-ribosyl)imidazole-4-carboxylate + L-aspartate + ATP = (2S)-2-[5-amino-1-(5-phospho-beta-D-ribosyl)imidazole-4-carboxamido]succinate + ADP + phosphate + 2 H(+) [RHEA:22628]
Step 2 of 2: adenylosuccinate lyase (EC 4.3.2.2). Genes: NZNM25_11280 (A0A2S2KRZ6)
  N(6)-(1,2-dicarboxyethyl)-AMP = fumarate + AMP [RHEA:16853]
  (2S)-2-[5-amino-1-(5-phospho-beta-D-ribosyl)imidazole-4-carboxamido]succinate = 5-amino-1-(5-phospho-beta-D-ribosyl)imidazole-4-carboxamide + fumarate [RHEA:23920]

Sub-pathway: 5-formamido-1-(5-phospho-D-ribosyl)imidazole-4-carboxamide from 5-amino-1-(5-phospho-D-ribosyl)imidazole-4-carboxamide (formate route)
Step 1 of 1: formate--phosphoribosylaminoimidazolecarboxamide ligase (EC 6.3.4.23). Genes: purP (NZNM25_12350, A0A2S2KS56)
  5-amino-1-(5-phospho-beta-D-ribosyl)imidazole-4-carboxamide + formate + ATP = 5-formamido-1-(5-phospho-D-ribosyl)imidazole-4-carboxamide + ADP + phosphate [RHEA:24836]

Sub-pathway: N(1)-(5-phospho-D-ribosyl)glycinamide from 5-phospho-alpha-D-ribose 1-diphosphate
Step 1 of 2: amidophosphoribosyltransferase (EC 2.4.2.14). Genes: purF (NZNM25_00500, A0A2S2KNR9)
  5-phospho-beta-D-ribosylamine + L-glutamate + diphosphate = 5-phospho-alpha-D-ribose 1-diphosphate + L-glutamine + H2O [RHEA:14905]
Step 2 of 2: phosphoribosylamine--glycine ligase (EC 6.3.4.13). Genes: purD (NZNM25_07780, A0A2S2KR03)
  5-phospho-beta-D-ribosylamine + glycine + ATP = N(1)-(5-phospho-beta-D-ribosyl)glycinamide + ADP + phosphate + H(+) [RHEA:17453]
